Oxidative phosphorylation - Alienimonas californiensis
KEGG pathway acaf00190
Organism: Alienimonas californiensis (Prokaryotes > Bacteria > Planctomycetota > Alienimonas)
Genes are placed on KEGG's reference pathway by orthology. The organism may not use every step.
Class: Metabolism > Energy metabolism

[Reactions]
* Succinate + Quinone => Fumarate + Hydroquinone. Quinone + Succinate <=> Hydroquinone + Fumarate (R02164, EC 1.3.5.1). Catalysed by succinate dehydrogenase flavoprotein subunit: frdA (CA12_39470); succinate dehydrogenase iron-sulfur subunit: frdB (CA12_39480); succinate dehydrogenase cytochrome b subunit: CA12_39460.
* Ubiquinone + NADH + H+ => Ubiquinol + NAD+. Ubiquinone + NADH + H+ + 4 H+ <=> Ubiquinol + NAD+ + 4 H+ (R11945, EC 7.1.1.2). Catalysed by NADH-quinone oxidoreductase subunit A: ndhC (CA12_39200); NADH-quinone oxidoreductase subunit B: nqo6 (CA12_36610); NADH-quinone oxidoreductase subunit C: ndhJ (CA12_39210); NADH-quinone oxidoreductase subunit D: nqo4 (CA12_39220); NADH-quinone oxidoreductase subunit I: ndhI (CA12_39180); NADH-quinone oxidoreductase subunit J: CA12_22780; NADH-quinone oxidoreductase subunit K: nuoK (CA12_22770); NADH-quinone oxidoreductase subunit L: nuoL (CA12_22760); NADH-quinone oxidoreductase subunit M: nuoM (CA12_22750); NAD(P)H-quinone oxidoreductase subunit 1: nqo8 (CA12_22790); NAD(P)H-quinone oxidoreductase subunit 2: nuoN (CA12_22740).

[Other genes on the map]
* CA12_25320: NADH dehydrogenase-like protein [K03885; EC 1.6.5.9]
* petC (CA12_19570): Cytochrome b6-f complex iron-sulfur subunit [K03886; EC 7.1.1.8]
* ctaB1 (CA12_38150): Protoheme IX farnesyltransferase 1 [K02257; EC 2.5.1.141]
* CA12_29600: hypothetical protein [K02277; EC 7.1.1.9]
* ctaE_1 (CA12_29590): Cytochrome c oxidase subunit 3 [K02276; EC 7.1.1.9]
* CA12_29610: Cytochrome c oxidase subunit III [K02276; EC 7.1.1.9]
* ctaE_2 (CA12_38160): Cytochrome c oxidase subunit 3 [K02276; EC 7.1.1.9]
* ctaD (CA12_23140): Cytochrome c oxidase subunit 1 [K02274, K15408; EC 7.1.1.9, 7.1.1.9]
* caaA (CA12_29580): Cytochrome c oxidase polypeptide I+III [K02274; EC 7.1.1.9]
* coxN (CA12_38130): Alternative cytochrome c oxidase subunit 1 [K02274; EC 7.1.1.9]
* ctaC_1 (CA12_23130): Cytochrome c oxidase subunit 2 precursor [K02275; EC 7.1.1.9]
* ctaC_2 (CA12_29570): Cytochrome c oxidase subunit 2 precursor [K02275; EC 7.1.1.9]
* ctaC_3 (CA12_38120): Cytochrome c oxidase subunit 2 precursor [K02275; EC 7.1.1.9]
* ctaA (CA12_38140): Heme A synthase [K02259; EC 1.17.99.9]
* cydA (CA12_07890): Cytochrome bd-I ubiquinol oxidase subunit 1 [K00425; EC 7.1.1.7]
* cydB (CA12_07900): Cytochrome bd-I ubiquinol oxidase subunit 2 [K00426; EC 7.1.1.7]
* atpA (CA12_28250): ATP synthase subunit alpha [K02111; EC 7.1.2.2, 7.2.2.1]
* atpD (CA12_28230): ATP synthase subunit beta [K02112; EC 7.1.2.2, 7.2.2.1]
* atpG (CA12_28240): ATP synthase gamma chain [K02115]
* atpH (CA12_28260): ATP synthase subunit delta, sodium ion specific [K02113]
* atpC (CA12_28220): ATP synthase epsilon chain, sodium ion specific [K02114]
* atpB (CA12_28290): ATP synthase subunit a [K02108]
* atpF (CA12_28270): ATP synthase subunit b [K02109]
* CA12_28280: F0F1 ATP synthase subunit C [K02110]
* ntpA (CA12_28070): V-type sodium ATPase catalytic subunit A [K02117; EC 7.1.2.2, 7.2.2.1]
* ntpB (CA12_28010): V-type sodium ATPase subunit B [K02118]
* CA12_28020: V-type ATP synthase subunit D [K02120]
* CA12_28050: V-type ATP synthase subunit E [K02121]
* CA12_28030: V-type ATP synthase subunit I [K02123]
* CA12_28040: V-type ATP synthase subunit K [K02124]
* ppa (CA12_06290): Inorganic pyrophosphatase [K01507; EC 3.6.1.1]
* ppk (CA12_10690): Polyphosphate kinase [K00937; EC 2.7.4.1]

[Modules complete in this genome]
* Cytochrome c oxidase, prokaryotes (M00155)
* F-type ATPase, prokaryotes and chloroplasts (M00157)
